RNA processing > RNA modification > thiolation > CTU1-URM1 pathway > CTU1-CTU2 tRNA thiouridylase complex
Eucalyptus grandis, MapMan bin assignment (PLAZA 5.0)

Identifier: 16.5.5.1.4
Parent bin: RNA processing > RNA modification > thiolation > CTU1-URM1 pathway
Child terms with annotated genes: RNA processing > RNA modification > thiolation > CTU1-URM1 pathway > CTU1-CTU2 tRNA thiouridylase complex > component CTU1 (1); RNA processing > RNA modification > thiolation > CTU1-URM1 pathway > CTU1-CTU2 tRNA thiouridylase complex > component CTU2 (1)

RNA processing > RNA modification > thiolation > CTU1-URM1 pathway > CTU1-CTU2 tRNA thiouridylase complex > component CTU1 (1):
LOC104450302

RNA processing > RNA modification > thiolation > CTU1-URM1 pathway > CTU1-CTU2 tRNA thiouridylase complex > component CTU2 (1):
- LOC104444989 (cytoplasmic tRNA 2-thiolation protein 2)
